Organism: Buttiauxella agrestis ATCC 33320. Proteins placed by automatic annotation (unreviewed entries).

Sub-pathway: XMP from xanthine
Step 1 of 1: xanthine phosphoribosyltransferase (EC 2.4.2.22); hypoxanthine phosphoribosyltransferase (EC 2.4.2.8). Genes: gpt (GBAG_0733, A0A085GIS8)
  XMP + diphosphate = xanthine + 5-phospho-alpha-D-ribose 1-diphosphate [RHEA:10800]
  IMP + diphosphate = hypoxanthine + 5-phospho-alpha-D-ribose 1-diphosphate [RHEA:17973]
  GMP + diphosphate = guanine + 5-phospho-alpha-D-ribose 1-diphosphate [RHEA:25424]

Pathway: XMP biosynthesis via salvage pathway (purine metabolism) in Buttiauxella agrestis ATCC 33320.
